Target: Gpr37l1
Organism: Rattus norvegicus (translated from human by orthology)
Identifier: A6ICE3

Regulation collected from pathway and interaction resources:
- Psap activates Gpr37l1 [CellChatDB, CellPhoneDB, CellTalkDB, EMBRACE, Fantom5, Guide2Pharma, HPMR, ICELLNET, Ramilowski2015, Reactome, connectomeDB2020, iTALK, scConnect; PMID 2369059423690590, 23690594]